1931275.8 (emmamglass/ProbioticsAndWomensHealth): Selenocompound metabolism
Organism: Neisseria dumasiana
7 reactions and 19 genes.
The model file names no subsystems; reactions are grouped by the subsystem or pathway that their identifiers have in BiGG, VMH, KEGG or MetaCyc, so a group may be only a fragment of its pathway.
The model names genes by KEGG entries, such as sali:L593_11230. These are probably homologs, not this organism's own genes.

1. Hydrogen selenide:NADP+ oxidoreductase (rxn32752_c), EC 1.8.1.-, 1.8.1.9
   Selenite + 3 NADPH + 4 H+ ⇌ Selenide + 3 H2O + 3 NADP  (cytosol)
   Genes: sali:L593_11230 or hdl:HALDL1_09755 or nzo:SAMEA4504057_1356 or psim:KR76_26690 or ipo:Ilyop_2474

2. Selenide,Water Dikinase (rxn27531_c), EC 2.7.9.3
   H2O + ATP + Selenide ⇌ Selenophosphate + Phosphate + AMP + H+  (cytosol)
   Genes: bmed:GYM46_14115

3. methaneselenol:NADP+ oxidoreductase (rxn16213_c), EC 1.8.1.9
   Methylselenic acid + 2 NADPH + 3 H+ ⇌ Methaneselenol + 2 H2O + 2 NADP  (cytosol)
   Genes: sali:L593_11230 or hdl:HALDL1_09755 or nzo:SAMEA4504057_1356 or psim:KR76_26690 or ipo:Ilyop_2474

4. Selenomethionine methanethiol-lyase (deaminating) (rxn03263_c), EC 4.4.1.1, 4.4.1.11
   Selenomethionine + H2O ⇌ Methaneselenol + NH3 + 2-Oxobutyrate  (cytosol)
   Genes: cbi:CLJ_B0032

5. ATP:selenate adenylyltransferase (rxn23129_c), EC 2.7.7.4
   Selenate + ATP ⇌ PPi + Adenylylselenate  (cytosol)
   Genes: kna:B0W47_02390 or rpe:RPE_1761 or eal:EAKF1_ch3242 or nzo:SAMEA4504057_1162 or mee:DA075_27050 or sno:Snov_3279 or nzo:SAMEA4504057_1987 or pmob:HG718_01310 or taz:TREAZ_1731

6. Selenocystathionine L-homocysteine-lyase (deaminating) (rxn03379_c), EC 4.4.1.8
   Selenocystathionine + H2O ⇌ NH3 + Pyruvate + Selenohomocysteine  (cytosol)
   Genes: naq:D0T90_01355

7. 5-methyltetrahydropteroyltri-L-glutamate:L-selenohomocysteine Se-methyltransferase (rxn16206_c), EC 2.1.1.13, 2.1.1.14
   5-Methyltetrahydropteroyltri-L-glutamate + Selenohomocysteine ⇌ Tetrahydropteroyltri-L-glutamate + Selenomethionine  (cytosol)
   Genes: daa:AKL17_2636 or nci:NCTC10296_00375